Phospholipid metabolism in Sandaracinomonas limnophila

Class: Lipid metabolism. Proteins placed by automatic annotation (unreviewed entries).

Member: acyl phosphate:glycerol-3-phosphate acyltransferase (EC 2.3.1.275). Genes: plsY (EOJ36_07810, A0A437PRL4)
  an acyl phosphate + sn-glycerol 3-phosphate = a 1-acyl-sn-glycero-3-phosphate + phosphate [RHEA:34075]
Member: phosphate acyltransferase (EC 2.3.1.274). Genes: plsX (EOJ36_07870, A0A437PRN9)
  a fatty acyl-[ACP] + phosphate = an acyl phosphate + holo-[ACP] [RHEA:42292]
